# Nucks1
Organism: Rattus norvegicus (translated from human by orthology)
Identifier: A0A0G2K7X3

Regulation collected from pathway and interaction resources:
Cdk1 (Cyclin-dependent kinase 1) inhibits Nucks1 [HPRD, PhosphoSite, SIGNOR, iPTMnet, phosphoELM; PMID 18491381, 12413487]
A6J4J4 acts on Nucks1 [SPIKE; PMID 17525332]
Signalling regulators without a cited paper, each acts on Nucks1: Cdk2 [HPRD, PhosphoSite, iPTMnet, phosphoELM]
Signalling regulators without a cited paper, each activates Nucks1: Smad2 [Wang]
A0A0G2JSI8 regulates transcription of Nucks1 [HTRIdb; PMID 20610535]
Binding partners, no direction known: A0A8I6G5V3 [HINT, Lit-BM-17; PMID 20195357, 24124579]